XMP biosynthesis via de novo pathway in Monosiga brevicollis

Class: Purine metabolism. Proteins placed by automatic annotation (unreviewed entries).

Sub-pathway: XMP from IMP
Step 1 of 1: IMP dehydrogenase (EC 1.1.1.205). Genes: MONBRDRAFT_38942 (A9VB34)
  IMP + NAD(+) + H2O = XMP + NADH + H(+) [RHEA:11708]
